Pentose and glucuronate interconversions - Pseudomonas multiresinivorans
KEGG pathway pmui00040
Organism: Pseudomonas multiresinivorans (Prokaryotes > Bacteria > other Gammaproteobacteria > Pseudomonas)
The steps and any description are KEGG's general ones. This genome's genes are matched to them by orthology.
Class: Metabolism > Carbohydrate metabolism

[Reactions]
UDP-glucose <=> UDP-glucuronate. UDP-glucose + H2O + 2 NAD+ <=> UDP-glucuronate + 2 NADH + 2 H+ (R00286, EC 1.1.1.22). Catalysed by UDPglucose 6-dehydrogenase: G4G71_27495.
D-Glucose 1-phosphate => UDP-glucose. UTP + D-Glucose 1-phosphate <=> Diphosphate + UDP-glucose (R00289, EC 2.7.7.9). Catalysed by UTP--glucose-1-phosphate uridylyltransferase: galU (G4G71_14665).
2,5-Dioxopentanoate => 2-Oxoglutarate. 2,5-Dioxopentanoate + NADP+ + H2O <=> 2-Oxoglutarate + NADPH + H+ (R00264, EC 1.2.1.26). Catalysed by 2,5-dioxopentanoate dehydrogenase: G4G71_28420.
D-Ribulose 5-phosphate <=> D-Xylulose 5-phosphate (R01529, EC 5.1.3.1). Catalysed by ribulose-phosphate 3-epimerase: rpe (G4G71_29695).
